Glycerol degradation via glycerol kinase pathway in Acidihalobacter aeolianus

Class: Polyol metabolism. Proteins placed by automatic annotation (unreviewed entries).

Sub-pathway: sn-glycerol 3-phosphate from glycerol
Step 1 of 1: glycerol kinase (EC 2.7.1.30). Genes: glpK (BJI67_08730, A0A1D8K832)
  glycerol + ATP = sn-glycerol 3-phosphate + ADP + H(+) [RHEA:21644]
